AMP biosynthesis via salvage pathway in Dolichospermum compactum NIES-806

Class: Purine metabolism. Proteins placed by automatic annotation (unreviewed entries).

Sub-pathway: AMP from ADP
Step 1 of 1: adenylate kinase (EC 2.7.4.3). Genes: adk (NIES806_11300, A0A1Z4V096), adk (NIES806_19890, A0A1Z4V3B6), adk (NIES806_35350, A0A1Z4V7C6)
  AMP + ATP = 2 ADP [RHEA:12973]

Sub-pathway: AMP from adenine
Step 1 of 1: adenine phosphoribosyltransferase (EC 2.4.2.7). Genes: apt (NIES806_25590, A0A1Z4V4E2)
  AMP + diphosphate = 5-phospho-alpha-D-ribose 1-diphosphate + adenine [RHEA:16609]
